L-alanine degradation via transaminase pathway in Temnothorax curvispinosus

Class: Amino-acid degradation. Proteins placed by automatic annotation (unreviewed entries).

Sub-pathway: pyruvate from L-alanine
Step 1 of 1: alanine transaminase (EC 2.6.1.2). Genes: LOC112457268 (A0A6J1Q1E1), LOC112461946 (A0A6J1QML9)
  L-alanine + 2-oxoglutarate = pyruvate + L-glutamate [RHEA:19453]
